Organism: Peltaster fructicola. Proteins placed by automatic annotation (unreviewed entries).

Sub-pathway: L-tryptophan from chorismate
Step 4 of 5: indole-3-glycerol-phosphate synthase (EC 4.1.1.48); phosphoribosylanthranilate isomerase (EC 5.3.1.24); anthranilate synthase (EC 4.1.3.27). Genes: AMS68_001654 (A0A6H0XN08)
  1-(2-carboxyphenylamino)-1-deoxy-D-ribulose 5-phosphate + H(+) = (1S,2R)-1-C-(indol-3-yl)glycerol 3-phosphate + CO2 + H2O [RHEA:23476]
  N-(5-phospho-beta-D-ribosyl)anthranilate = 1-(2-carboxyphenylamino)-1-deoxy-D-ribulose 5-phosphate [RHEA:21540]
  chorismate + L-glutamine = anthranilate + pyruvate + L-glutamate + H(+) [RHEA:21732]
Step 5 of 5: tryptophan synthase (EC 4.2.1.20). Genes: AMS68_003296 (A0A6H0XT30)
  (1S,2R)-1-C-(indol-3-yl)glycerol 3-phosphate + L-serine = D-glyceraldehyde 3-phosphate + L-tryptophan + H2O [RHEA:10532]

Pathway: L-tryptophan biosynthesis (amino-acid biosynthesis) in Peltaster fructicola.
